Organism: Prosthecobacter dejongeii. Proteins placed by automatic annotation (unreviewed entries).

Other members. Genes: HNQ64_004481 (A0A7W7YQE5)

Pathway: L-cysteine biosynthesis (amino-acid biosynthesis) in Prosthecobacter dejongeii.
